Organism: Pseudogymnoascus verrucosus. Proteins placed by automatic annotation (unreviewed entries).

Sub-pathway: L-serine from 3-phospho-D-glycerate
Step 1 of 3: phosphoglycerate dehydrogenase (EC 1.1.1.95). Genes: VE01_09092 (A0A1B8GAI9)
  (2R)-3-phosphoglycerate + NAD(+) = 3-phosphooxypyruvate + NADH + H(+) [RHEA:12641]
Step 2 of 3: phosphoserine transaminase (EC 2.6.1.52). Genes: SER1 (VE01_02502, A0A1B8GTI0)
  O-phospho-L-serine + 2-oxoglutarate = 3-phosphooxypyruvate + L-glutamate [RHEA:14329]
  4-(phosphooxy)-L-threonine + 2-oxoglutarate = (R)-3-hydroxy-2-oxo-4-phosphooxybutanoate + L-glutamate [RHEA:16573]

Not placed at a step:
Other members. Genes: VE01_02643 (A0A1B8GTM7)

Pathway: L-serine biosynthesis (amino-acid biosynthesis) in Pseudogymnoascus verrucosus.
